Type III secretion system in Ewingella americana B6-1

Genome GCF_014233485.1 (Gammaproteobacteria); 15 of 37 orthologous groups present.

- FlgN, Flagellar biosynthesis/type III secretory pathway chaperone FlgN (COG3418): GXP68_RS11505 (WP_185687860.1, 145 aa)
- MltE, Lytic murein transglycosylase or regulatory protein (may contain LysM/invasin domain), includes type III secretion system proteins IagB/IpgF/YsaH (COG0741): GXP68_RS02690 (WP_034793130.1, 358 aa), GXP68_RS05280 (WP_185689486.1, 174 aa), GXP68_RS05285 (WP_202034353.1, 316 aa), GXP68_RS08230 (WP_154146028.1, 202 aa), GXP68_RS16360 (WP_185688458.1, 461 aa), GXP68_RS17825 (WP_185688605.1, 642 aa), GXP68_RS23130 (WP_185690597.1, 165 aa)
- SctD, Type III secretion system inner ring protein YscD/PrgH/EscD/HrpQ, SctD family (COG6011): GXP68_RS05380 (WP_185689499.1, 323 aa)
- SctG, Type III secretion system pilotin YscW/InvH/MxiM, SctG/YbaY family (COG3126): GXP68_RS04650 (WP_185689412.1, 195 aa)
- SctI, Type III secretion system inner rod protein YscI/LcrO/PrgJ/MxiI/HrpB, SctI family (COG6013): GXP68_RS05300 (WP_185689489.1, 120 aa)
- SctJ, Type III secretion system inner ring protein YscJ/PrgK/MxiJ/HrcJ, SctJ family (COG4669): GXP68_RS05305 (WP_185689490.1, 261 aa)
- SctL, Flagellar biosynthesis/Type III secretion system stator protein FliH/YscL/OrgB/HrpE, SctL family (COG1317): GXP68_RS11255 (WP_051899441.1, 227 aa)
- SctN, Flagellar biosynthesis/Type III secretion system ATPase FliI/YscN/InvC/EscN, SctN family (COG1157): GXP68_RS05375 (WP_185690141.1, 454 aa), GXP68_RS11260 (WP_034790079.1, 454 aa)
- SctQ, Flagellar biosynthesis/Type III secretion system protein FliN/YscQ/SpaO/HrcQ, SctQ family (COG1886): GXP68_RS05360 (WP_185689497.1, 367 aa), GXP68_RS11285 (WP_034790073.1, 139 aa)
- SctR, Type III secretion system protein YscR/SpaP/EscR/HrcR, SctR family (COG4790): GXP68_RS05355 (WP_034792170.1, 221 aa)
- SctS, Type III secretion system protein YscS/SpaQ/EscS/HrcS, SctS family (COG4794): GXP68_RS05350 (WP_034792172.1, 87 aa)
- SctT, Type III secretion system protein YscT/SpaR/EscT/HrcT, SctT family (COG4791): GXP68_RS05345 (WP_100937373.1, 268 aa)
- SctV, Type III secretion system gate protein YscV/InvA/EscV/HrcV, SctV family (COG4789): GXP68_RS05385 (WP_185689500.1, 702 aa)
- SctW, Type III secretion system gate keeper YopN/LcrE/InvE/HrpJ, SctW family (COG6017): GXP68_RS05390 (WP_185689501.1, 395 aa)
- YscB, Type III secretion system pore protein YscB, YscB/CesT family (COG6020): GXP68_RS05275 (WP_185689485.1, 141 aa), GXP68_RS15920 (WP_185688406.1, 150 aa)
Not found in this genome: LcrH (COG6021), LcrQ (COG6030), SctA (COG6009), SctB (COG6010), SctE (COG5613), SctF (COG6012), SctK (COG6014), SctO (COG6015), SctP (COG6016), SctU (COG4792), SycN (COG6023), TyeA (COG6024), YlqH (COG2257), YopE (COG6025), YopH (COG5599), YopM (COG4886), YopP (COG6026), YopR (COG6028), YopT (COG6029), YscE (COG6019), YscG (COG6018), YscX (COG6022)
